Tetrahydrofolylpolyglutamate biosynthesis in Callorhinchus milii

Class: Cofactor biosynthesis. Proteins placed by automatic annotation (unreviewed entries).

Member: tetrahydrofolate synthase (EC 6.3.2.17). Genes: V9KSY6, V9L8W0, ENSCMIG00000014545.1 (A0A4W3IUQ6)
  (6S)-5,6,7,8-tetrahydrofolyl-(gamma-L-Glu)(n) + L-glutamate + ATP = (6S)-5,6,7,8-tetrahydrofolyl-(gamma-L-Glu)(n+1) + ADP + phosphate + H(+) [RHEA:10580]
